EMBL GEMs Spiroplasma sabaudiense Ar 1343: genome-scale metabolic model of Spiroplasma sabaudiense Ar 1343
Built automatically with CarveMe from the RefSeq genome (Machado et al. 2018, PMID 30192979).

The model has 679 reactions, 552 metabolites and 160 genes. Metabolites by compartment: cytosol 382, extracellular space 95, periplasm 75.
The model file names no subsystems; reactions are grouped by the subsystem or pathway that their identifiers have in BiGG, VMH, KEGG or MetaCyc, so a group may be only a fragment of its pathway.

Subsystems (reactions, genes):
- Exchange and demand reactions: 96, 0
- Glycerophospholipid metabolism: 75, 7
- Transport: 65, 23
- Nucleotide Salvage Pathway: 59, 23
- Transport, Inner Membrane: 55, 14
- Cofactor and Prosthetic Group Biosynthesis: 46, 28
- Alternate Carbon Metabolism: 36, 20
- Transport, extracellular: 23, 4
- Transport, Outer Membrane Porin: 17, 0
- Glycolysis / Gluconeogenesis: 14, 19
- Cell Envelope Biosynthesis: 13, 0
- Purine and Pyrimidine Biosynthesis: 12, 6
- Membrane Lipid Metabolism: 10, 0
- Arginine and proline metabolism: 9, 3
- Folate Metabolism: 9, 5
- Membrane Metabolism: 9, 0
- Pentose phosphate pathway: 8, 5
- Methionine Metabolism: 7, 4
- Inorganic Ion Transport and Metabolism: 7, 2
- 4 hydroxyphenylacetate catabolism: 6, 1
- Nucleotides and nucleic acids: 6, 2
- Carbohydrates and related molecules: 6, 3
- Reactions with no subsystem: 5, 1
- Oxidative Phosphorylation: 5, 4
- Glycine and Serine Metabolism: 5, 2
- Fatty acid synthesis: 5, 0
- Cysteine Metabolism: 4, 2
- Threonine and Lysine Metabolism: 4, 2
- Pyruvate metabolism: 3, 3
- Nucleotide Metabolism: 3, 2
- Butanoate metabolism: 3, 1
- Pyrimidine metabolism: 3, 3
- Fatty Acid Metabolism: 3, 0
- Galactose metabolism: 2, 1
- Alanine and Aspartate Metabolism: 2, 1
- Aromatic Compound degradation: 2, 0
- Nitrogen metabolism: 2, 1
- Glyoxylate and dicarboxylate metabolism: 2, 1
- Methylglyoxal Metabolism: 2, 0
- Histidine metabolism: 2, 1
- Biomass and maintenance functions: 2, 3
- Gluconeogenesis: 2, 0
- Glycine, serine, alanine, and threonine metabolism: 2, 1
- Tyrosine metabolism: 1, 0
- Nucleotides: 1, 1
- IMP Biosynthesis: 1, 0
- Redox Metabolism: 1, 1
- Starch and sucrose metabolism: 1, 1
- Cellulose Metabolism: 1, 0
- Purine metabolism: 1, 1
- Transport, Outer Membrane: 1, 0
- Energy Metabolism: 1, 0
- Fructose and mannose metabolism: 1, 1
- Glutamate metabolism: 1, 0
- Putative Transporters: 1, 0
- Glycerolipid metabolism: 1, 1
- Central Metabolism: 1, 0
- 1 2 Propanediol Catabolism: 1, 0
- Vitamins and Cofactor Biosynthesis: 1, 0
- NAD Metabolism: 1, 1
- Nicotinate and nicotinamide metabolism: 1, 1
- Photorespiration/Glyoxylate Degredation: 1, 0
- Sulfur metabolism: 1, 0
- TCA cycle: 1, 1
- Anaplerotic Reactions: 1, 1
- Amino acids and related molecules: 1, 0
- Oxidoreduction of electron transfer metabolites: 1, 1
- Citric Acid Cycle: 1, 0
- Cofactor and Prosthetic Group Metabolism: 1, 2
- UREA CYCLE: 1, 0
- Valine, leucine, and isoleucine metabolism: 1, 0

Biomass reaction Biomass reaction: 0.000215957 10-Formyltetrahydrofolate + 0.497466 L-Alanine + 0.000215957 S-Adenosyl-L-methionine + 0.286451 L-Arginine + 0.233442 L-Asparagine + 0.233442 L-Aspartate + 52.4155 ATP + 0.00504062 Calcium + 0.00504062 Chloride + 0.000557809 Coenzyme A + 9.68419e-05 Co2+ + 0.129292 CTP + 0.000686609 Cu2+ + 0.0886878 L-Cysteine + 0.0253397 DATP + 0.0261638 DCTP + 0.0261638 DGTP + 0.0253397 DTTP + 0.000215957 Flavin adenine dinucleotide oxidized + 0.00650293 Fe2+ + 0.00756142 Fe3+ + 0.254849 L-Glutamine + 0.254849 L-Glutamate + 0.59329 Glycine + 0.208303 GTP + 47.0666 H2O + 0.0917461 L-Histidine + 0.281354 L-Isoleucine + 0.189029 Potassium + 0.436303 L-Leucine + 0.332324 L-Lysine + 0.148832 L-Methionine + 0.00840103 Magnesium + 0.000215957 5,10-Methylenetetrahydrofolate + 0.000669178 Mn2+ + 9.68419e-05 Menaquinol 8 + 0.00177318 Nicotinamide adenine dinucleotide + 0.000432883 Nicotinamide adenine dinucleotide phosphate + 0.179414 L-Phenylalanine + 0.214074 L-Proline + 0.000215957 Pyridoxal 5'-phosphate + 0.000215957 Riboflavin + 0.208977 L-Serine + 0.004201 Sulfate + 0.000215957 5,6,7,8-Tetrahydrofolate + 0.000215957 Thiamine diphosphate + 0.245675 L-Threonine + 0.0550478 L-Tryptophan + 0.133541 L-Tyrosine + 0.0968419 Undecaprenyl-diphospho-N-acetylmuramoyl-(N-acetylglucosamine)-L-ala-D-glu-meso-2,6-diaminopimeloyl-D-ala-D-ala + 0.139553 UTP + 0.409798 L-Valine + 0.000330231 Zinc => 52.2462 ADP + 52.2462 H+ + 52.242 Phosphate + 0.749462 Diphosphate